A KEGG organism pathway
Organism: Verticillium dahliae (Eukaryotes > Fungi > Ascomycetes > Sordariomycetes)
The steps and any description are KEGG's general ones. This genome's genes are matched to them by orthology.

[Reactions]
  cis-4-Hydroxy-D-proline => 1-Pyrroline-4-hydroxy-2-carboxylate. cis-4-Hydroxy-D-proline + Oxygen <=> 1-Pyrroline-4-hydroxy-2-carboxylate + Hydrogen peroxide (R04221, EC 1.4.3.3). Catalysed by D-amino-acid oxidase: VDAG_02236, VDAG_09915.
  D-Arginine => D-Ornithine. D-Arginine + H2O <=> D-Ornithine + Urea (R02458, EC 3.5.3.10). Catalysed by guanidinobutyrase / D-arginase: VDAG_01131, VDAG_06362.
  D-Ornithine => 5-Amino-2-oxopentanoic acid. D-Ornithine + H2O + Oxygen <=> 5-Amino-2-oxopentanoic acid + Ammonia + Hydrogen peroxide (R02457, EC 1.4.3.3). Catalysed by D-amino-acid oxidase: VDAG_02236, VDAG_09915.
  D-Arginine => 5-Guanidino-2-oxopentanoate. D-Arginine + H2O + Oxygen <=> 5-Guanidino-2-oxopentanoate + Ammonia + Hydrogen peroxide (R02923, EC 1.4.3.3). Catalysed by D-amino-acid oxidase: VDAG_02236, VDAG_09915.
  D-Serine <=> Pyruvate. D-Serine <=> Pyruvate + Ammonia (R00221, EC 4.3.1.18). Catalysed by D-serine ammonia-lyase: VDAG_06573, VDAG_09334.
  D-Proline => 1-Pyrroline-2-carboxylate. D-Proline + Oxygen <=> 1-Pyrroline-2-carboxylate + Hydrogen peroxide (R02894, EC 1.4.3.3). Catalysed by D-amino-acid oxidase: VDAG_02236, VDAG_09915.

The pathway described above: D-Amino acid metabolism - Verticillium dahliae
KEGG pathway vda00470
Class: Metabolism > Metabolism of other amino acids
